Organism: Garciella nitratireducens DSM 15102. Proteins placed by automatic annotation (unreviewed entries).

Member: thymidylate synthase (EC 2.1.1.45). Genes: thyA (SAMN02745973_00650, A0A1T4KQ74)
  dUMP + (6R)-5,10-methylene-5,6,7,8-tetrahydrofolate = 7,8-dihydrofolate + dTMP [RHEA:12104]

Pathway: dTTP biosynthesis (pyrimidine metabolism) in Garciella nitratireducens DSM 15102.
